Organism: Oxynema aestuarii AP17, genome GCF_012295525.1 (Cyanobacteriota); 9 of 11 orthologous groups of one pathway present.

- PrsA, Phosphoribosylpyrophosphate synthetase (COG0462; EC 2.7.6.1): HCG48_RS04160 (WP_210437240.1, 330 aa)
  D-ribose 5-phosphate + ATP = 5-phospho-alpha-D-ribose 1-diphosphate + AMP + H(+)
- HisG, ATP phosphoribosyltransferase (COG0040; EC 2.4.2.17): HCG48_RS03780 (WP_168567964.1, 216 aa)
  1-(5-phospho-beta-D-ribosyl)-ATP + diphosphate = 5-phospho-alpha-D-ribose 1-diphosphate + ATP
- HisI2, Phosphoribosyl-ATP pyrophosphohydrolase (COG0140; EC 3.6.1.31): HCG48_RS16100 (WP_168570061.1, 219 aa)
  1-(5-phospho-beta-D-ribosyl)-ATP + H2O = 1-(5-phospho-beta-D-ribosyl)-5'-AMP + diphosphate + H(+)
- HisI1, Phosphoribosyl-AMP cyclohydrolase (COG0139; EC 3.5.4.19): HCG48_RS16100 (WP_168570061.1, 219 aa)
  1-(5-phospho-beta-D-ribosyl)-5'-AMP + H2O = 1-(5-phospho-beta-D-ribosyl)-5-[(5-phospho-beta-D-ribosylamino)methylideneamino]imidazole-4-carboxamide
- HisA, Phosphoribosylformimino-5-aminoimidazole carboxamide ribonucleotide (ProFAR) isomerase (COG0106; EC 5.3.1.16): HCG48_RS21585 (WP_168571016.1, 257 aa)
  1-(5-phospho-beta-D-ribosyl)-5-[(5-phospho-beta-D-ribosylamino)methylideneamino]imidazole-4-carboxamide = 5-[(5-phospho-1-deoxy-D-ribulos-1-ylimino)methylamino]-1-(5-phospho-beta-D-ribosyl)imidazole-4-carboxamide
- HisF, Imidazole glycerol-phosphate, synthase subunit (COG0107; EC 4.3.2.10): HCG48_RS03620 (WP_168567937.1, 255 aa)
  5-[(5-phospho-1-deoxy-D-ribulos-1-ylimino)methylamino]-1-(5-phospho-beta-D-ribosyl)imidazole-4-carboxamide + L-glutamine = D-erythro-1-(imidazol-4-yl)glycerol 3-phosphate + 5-amino-1-(5-phospho-beta-D-ribosyl)imidazole-4-carboxamide + L-glutamate + H(+)
- HisH, Imidazole glycerol-phosphate synthase, glutamine amidotransferase subunit (COG0118; EC 4.3.2.10): HCG48_RS06265 (WP_168568378.1, 214 aa)
  5-[(5-phospho-1-deoxy-D-ribulos-1-ylimino)methylamino]-1-(5-phospho-beta-D-ribosyl)imidazole-4-carboxamide + L-glutamine = D-erythro-1-(imidazol-4-yl)glycerol 3-phosphate + 5-amino-1-(5-phospho-beta-D-ribosyl)imidazole-4-carboxamide + L-glutamate + H(+)
- HisB2, Imidazole glycerol-phosphate dehydratase (COG0131; EC 4.2.1.19): HCG48_RS19810 (WP_168570708.1, 218 aa)
  D-erythro-1-(imidazol-4-yl)glycerol 3-phosphate = 3-(imidazol-4-yl)-2-oxopropyl phosphate + H2O
- HisD, Histidinol dehydrogenase (COG0141; EC 1.1.1.23): HCG48_RS20195 (WP_168570773.1, 432 aa)
  L-histidinol + 2 NAD(+) + H2O = L-histidine + 2 NADH + 3 H(+)
Not found in this genome: HisB1/GmhB (COG0241), HIS2 (COG1387)

Pathway or system: Histidine biosynthesis.
